A KEGG organism pathway
Organism: Cavia porcellus (domestic guinea pig) (Eukaryotes > Animals > Mammals > Rodents)
The steps and any description are KEGG's general ones. This genome's genes are matched to them by orthology.

Interactions and regulation (reference wiring, genes placed by orthology):
  Sp1 binds Zbtb17.
  Cebpa induces expression of Per2.
  Lyl1 binds Tcf3.
  Spi1 induces expression of Cd14, Itgam and 100721479 [FCGR1A] group (100721479 [FCGR1A], 100722313 [FCGR1A], 100722862 [FCGR1A], 100723692 [FCGR1A]).
  Rxra/Rxrb/Rxrg binds Pparg.
  Sin3a binds Ncor1.
  Nfkbiz binds Nfkb1/Rela.

Genes:
  Hpgd (100135538): 15-hydroxyprostaglandin dehydrogenase [NAD(+)] [K00069; EC 1.1.1.141]
  Fut8 (100714958): alpha-(1,6)-fucosyltransferase [K00717; EC 2.4.1.68]
  100724414: neutrophil elastase [K01327; EC 3.4.21.37]
  Plat (100725281): tissue-type plasminogen activator [K01343; EC 3.4.21.68]
  Plau (100726129): urokinase-type plasminogen activator [K01348; EC 3.4.21.73]
  100715008: granzyme B-like [K01353; EC 3.4.21.79]
  100715856: granzyme B-like [K01353; EC 3.4.21.79]
  100718836: granzyme B-like isoform X1 [K01353; EC 3.4.21.79]
  100719110: granzyme B-like [K01353; EC 3.4.21.79]
  100719669: granzyme B-like [K01353; EC 3.4.21.79]
  100720219: granzyme B-like [K01353; EC 3.4.21.79]
  100724690: granzyme B-like [K01353; EC 3.4.21.79]
  100726326: granzyme B-like [K01353; EC 3.4.21.79]
  100728774: granzyme B-like [K01353; EC 3.4.21.79]
  100733665: granzyme B-like [K01353; EC 3.4.21.79]
  100733943: granzyme B-like [K01353; EC 3.4.21.79]
  100734223: granzyme B-like isoform X1 [K01353; EC 3.4.21.79]
  100734504: granzyme B-like [K01353; EC 3.4.21.79]
  100735067: granzyme B-like [K01353; EC 3.4.21.79]
  100735344: LOW QUALITY PROTEIN: granzyme B-like [K01353; EC 3.4.21.79]
  100735618: granzyme B-like [K01353; EC 3.4.21.79]
  Mmp3 (100729101): stromelysin-1 [K01394; EC 3.4.24.17]
  Mmp9 (100728510): matrix metalloproteinase-9 [K01403; EC 3.4.24.35]
  Wnt16 (100721822): protein Wnt-16 [K01558]
  Bax (100730890): apoptosis regulator BAX isoform X1 [K02159]
  Bcl2a1 (100732983): bcl-2-related protein A1 [K02162]
  Cdk9 (100725846): cyclin-dependent kinase 9 [K02211; EC 2.7.11.22, 2.7.11.23]
  Nfkb1 (100730075): nuclear factor NF-kappa-B p105 subunit isoform X1 [K02580]
  Ngfr (100716626): tumor necrosis factor receptor superfamily member 16 [K02583]
  Per2 (100713579): period circadian protein homolog 2 isoform X1 [K02633]
  Cd40 (100728791): tumor necrosis factor receptor superfamily member 5 [K03160]
  Traf1 (100723139): TNF receptor-associated factor 1 [K03172]
  Ntrk1 (100725325): high affinity nerve growth factor receptor [K03176; EC 2.7.10.1]
  Etv6 (100734719): transcription factor ETV6 isoform X1 [K03211]
  Polk (100726233): DNA polymerase kappa [K03511; EC 2.7.7.7]
  Elk4 (100719249): ETS domain-containing protein Elk-4 [K04376]
  Myc (100724557): myc proto-oncogene protein isoform X2 [K04377]
  Il1r2 (100723930): interleukin 1 receptor type II [K04387]
  Tgfbr2 (100718284): TGF-beta receptor type-2 isoform X3 [K04388; EC 2.7.11.30]
  Cd14 (100735312): LOW QUALITY PROTEIN: monocyte differentiation antigen CD14 [K04391]
  Gadd45a (100719739): growth arrest and DNA damage-inducible protein GADD45 alpha [K04402]
  Gadd45b (100730773): growth arrest and DNA damage-inducible protein GADD45 beta [K04402]
  Tp53 (100379269): cellular tumor antigen p53 [K04451]
  Ddit3 (101787388): DNA damage-inducible transcript 3 protein [K04452]
  Max (100718960): protein max isoform X5 [K04453]
  Mef2c (100725079): myocyte-specific enhancer factor 2C isoform X1 [K04454]
  Bcl2l1 (100730495): bcl-2-like protein 1 [K04570]
  Ncor1 (100722145): LOW QUALITY PROTEIN: nuclear receptor corepressor 1 [K04650]
  Smad1 (100727257): mothers against decapentaplegic homolog 1 [K04676]
  Sp1 (100726500): transcription factor Sp1 isoform X2 [K04684]
  Atm (100717983): serine-protein kinase ATM [K04728; EC 2.7.11.1]
  Rela (100724366): transcription factor p65 isoform X1 [K04735]
  Il2rb (100730639): interleukin-2 receptor subunit beta [K05069]
  Igf1r (100734840): insulin-like growth factor 1 receptor [K05087; EC 2.7.10.1]
  Csf1r (100726053): macrophage colony-stimulating factor 1 receptor [K05090; EC 2.7.10.1]
  Flt3 (100732047): receptor-type tyrosine-protein kinase FLT3 [K05092; EC 2.7.10.1]
  Flt1 (100732326): vascular endothelial growth factor receptor 1 isoform X1 [K05096; EC 2.7.10.1]
  Met (100718790): hepatocyte growth factor receptor [K05099; EC 2.7.10.1]
  Gria3 (100715497): LOW QUALITY PROTEIN: glutamate receptor 3 [K05199]
  Gncp-1b (100192401): defensin, alpha [K05230]
  100712792: defensin, alpha [K05230]
  Il6 (106027696): interleukin-6 [K05405]
  Cd86 (101787434): CD86 antigen [K05413]
  Csf2 (100135508): granulocyte-macrophage colony-stimulating factor [K05427]
  Igf1 (100135551): insulin-like growth factor I precursor [K05459]
  Hdac2 (100715675): histone deacetylase 2 [K06067; EC 3.5.1.98]
  Hdac1 (100728529): histone deacetylase 1 [K06067; EC 3.5.1.98]
  Itgam (100135561): LOW QUALITY PROTEIN: integrin alpha-M [K06461]
  100721479: high affinity immunoglobulin gamma Fc receptor I-like [K06498]
  100722313: high affinity immunoglobulin gamma Fc receptor I-like [K06498]
  100722862: high affinity immunoglobulin gamma Fc receptor I-like [K06498]
  100723692: putative high affinity immunoglobulin gamma Fc receptor IC [K06498]
  Prom1 (100716340): prominin 1 [K06532]
  Tspan7 (100734250): tetraspanin-7 [K06571]
  Itgb7 (100727605): integrin beta-7 [K06590]
  Cdkn2c (100727634): cyclin-dependent kinase 4 inhibitor C [K06622]
  Cdkn1b (100729359): cyclin-dependent kinase inhibitor 1B [K06624]
  Cdkn1a (100720449): cyclin-dependent kinase inhibitor 1 [K06625]
  Ccna1 (100716489): cyclin-A1 isoform X1 [K06627]
  Ccna2 (100716947): cyclin-A2 [K06627]
  Mdm2 (100724684): E3 ubiquitin-protein ligase Mdm2 isoform X1 [K06643; EC 2.3.2.27]
  Foxo1 (100720649): forkhead box protein O1 [K07201]
  Hhex (100724337): hematopoietically-expressed homeobox protein HHEX [K08024]
  Runx1 (100724149): runt-related transcription factor 1 isoform X2 [K08367]
  Rxra (100728437): retinoic acid receptor RXR-alpha isoform X1 [K08524]
  Rxrb (100732959): retinoic acid receptor RXR-beta isoform X2 [K08525]
  Rxrg (100731736): retinoic acid receptor RXR-gamma isoform X1 [K08526]
  Rara (100728220): retinoic acid receptor alpha isoform X2 [K08527]
  Pparg (100729138): peroxisome proliferator-activated receptor gamma isoform X1 [K08530]
  Nr4a3 (100715800): nuclear receptor subfamily 4 group A member 3 [K08559]
  Cdk14 (100715255): LOW QUALITY PROTEIN: cyclin-dependent kinase 14 [K08821; EC 2.7.11.22]
  Bmp2k (100721837): BMP-2-inducible protein kinase [K08854; EC 2.7.11.1]
  Atf1 (100719533): cyclic AMP-dependent transcription factor ATF-1 isoform X4 [K09053]
  Cebpa (101787350): LOW QUALITY PROTEIN: CCAAT/enhancer-binding protein alpha [K09055]
  Tcf3 (100733634): transcription factor E2-alpha isoform X1 [K09063]
  Tfe3 (100733366): transcription factor E3 isoform X1 [K09105]
  Mycn (100727557): N-myc proto-oncogene protein [K09109]
  Kmt2a (100727230): histone-lysine N-methyltransferase 2A [K09186; EC 2.1.1.354]
  Wt1 (100716139): Wilms tumor protein isoform X1 [K09234]
  Rel (100733398): LOW QUALITY PROTEIN: proto-oncogene c-Rel [K09254]
  Runx2 (100734175): LOW QUALITY PROTEIN: runt-related transcription factor 2 [K09278]
  Pax8 (100733862): paired box protein Pax-8 isoform X1 [K09293]
  Zeb1 (100724924): zinc finger E-box-binding homeobox 1 isoform X3 [K09299]
  Tlx1 (100730661): LOW QUALITY PROTEIN: T-cell leukemia homeobox protein 1 [K09340]
  Pbx1 (100723723): pre-B-cell leukemia transcription factor 1 isoform X1 [K09355]
  Pax3 (100731532): paired box protein Pax-3 isoform X1 [K09381]
  Pax7 (100734164): paired box protein Pax-7 [K09381]
  Pax5 (100736213): paired box protein Pax-5 [K09383]
  Etv1 (100721423): ETS translocation variant 1 isoform X1 [K09431]
  Erg (100713723): transcriptional regulator ERG isoform X1 [K09435]
  Fli1 (100716275): Friend leukemia integration 1 transcription factor isoform X2 [K09436]
  Fev (100723616): protein FEV [K09437]
  Spi1 (100727094): LOW QUALITY PROTEIN: transcription factor PU.1 [K09438]
  Mitf (100732590): microphthalmia-associated transcription factor isoform X2 [K09455]
  100731531: transmembrane protease serine 2-like [K09633; EC 3.4.21.122]
  Tmprss2 (100732077): transmembrane protease serine 2 isoform X1 [K09633; EC 3.4.21.122]
  Cxcl8 (100379599): interleukin-8 precursor [K10030]
  Cebpb (100735178): CCAAT/enhancer-binding protein beta [K10048]
  Cebpe (100729561): CCAAT/enhancer-binding protein epsilon [K10051]
  Runx1t1 (100724443): protein CBFA2T1 isoform X1 [K10053]
  Pml (100720832): protein PML isoform X1 [K10054; EC 2.3.2.-]
  Zbtb16 (100732029): zinc finger and BTB domain-containing protein 16 [K10055]
  Jup (100714103): junction plakoglobin [K10056]
  Igfbp3 (100714097): insulin-like growth factor-binding protein 3 [K10138]
  Ddb2 (100726538): DNA damage-binding protein 2 isoform X1 [K10140]
  Ccnd2 (100730596): G1/S-specific cyclin-D2 [K10151]
  Zbtb17 (100731568): zinc finger and BTB domain-containing protein 17 [K10500]
  Mpo (100725291): myeloperoxidase [K10789; EC 1.11.2.2]
  100719363: histone H3.3 [K11253]
  100735236: histone H3.3 [K11253]
  106025193: histone H3.3-like [K11253]
  Nsd2 (100713660): histone-lysine N-methyltransferase NSD2 isoform X1 [K11424; EC 2.1.1.357]
  Dot1l (100713595): LOW QUALITY PROTEIN: histone-lysine N-methyltransferase, H3 lysine-79 specific [K11427; EC 2.1.1.360]
  Kdm6a (100713465): lysine-specific demethylase 6A [K11447; EC 1.14.11.68]
  Jmjd1c (100724491): jumonji domain-containing protein 1C [K11449; EC 1.14.11.-]
  Bmi1 (100722133): polycomb group RING finger protein 4 [K11459]
  Sin3a (100724072): paired amphipathic helix protein Sin3a [K11644]
  Ddx5 (100718573): probable ATP-dependent RNA helicase DDX5 [K12823; EC 5.6.2.7]
  Fus (100734300): RNA-binding protein FUS [K13098]
  Prcc (100716006): proline-rich protein PRCC [K13105]
  Ewsr1 (100718262): RNA-binding protein EWS [K13209]
  Bak1 (100734553): bcl-2 homologous antagonist/killer isoform X2 [K14021]
  Nfkbiz (100717462): NF-kappa-B inhibitor zeta isoform X1 [K14242]
  Men1 (100722977): menin [K14970]
  Aff1 (100716638): AF4/FMR2 family member 1 [K15184]
  Mllt1 (100722576): YEATS domain-containing protein 1/3 [K15187]
  Mllt3 (100735008): YEATS domain-containing protein 1/3 [K15187]
  Ccnt1 (100731674): cyclin T [K15188]
  Ccnt2 (100733923): cyclin T [K15188]
  Slc45a3 (100718137): solute carrier family 45 member 3 [K15379]
  Arnt2 (100727525): aryl hydrocarbon receptor nuclear translocator 2 isoform X2 [K15589]
  Etv4 (100723165): ETS translocation variant 4 isoform X3 [K15592]
  Etv5 (100727991): ETS translocation variant 5 [K15593]
  Lyl1 (100726829): protein lyl-1 isoform X1 [K15604]
  Klf3 (100713661): Krueppel-like factor 3 isoform X1 [K15605]
  Tlx3 (100724310): T-cell leukemia homeobox protein 3 [K15607]
  Pbx3 (100729729): pre-B-cell leukemia transcription factor 3 isoform X1 [K15610]
  Lmo2 (100733380): rhombotin-2 [K15612]
  Meis1 (100731282): homeobox protein Meis1 isoform X1 [K15613]
  Six1 (100717285): homeobox protein SIX1 [K15614]
  Six4 (100718127): homeobox protein SIX4 isoform X1 [K15615]
  Eya1 (100714546): eyes absent homolog 1 isoform X1 [K15616; EC 3.1.3.48]
  Ldb1 (100720270): LIM domain-binding protein 1 [K15617]
  Bcl6 (100731135): B-cell lymphoma 6 protein [K15618]
  Spint1 (100731222): kunitz-type protease inhibitor 1 [K15619]
  Baiap3 (100722487): BAI1-associated protein 3 [K15621]
  Mlf1 (100730020): myeloid leukemia factor 1 [K15622]
  Ss18 (100715904): protein SSXT [K15623]
  Ss18l1 (100719932): protein SSXT [K15623]
  100715753: protein SSX [K15624]
  Nupr1 (100724886): nuclear protein 1 [K15626]
  Aspscr1 (100714921): tether containing UBX domain for GLUT4 [K15627]
  Birc3 (100713574): baculoviral IAP repeat-containing protein 3 [K16060]
  Birc2 (100715527): baculoviral IAP repeat-containing protein 2 [K16060]
  Hoxa10 (100717089): homeobox protein Hox-A10 [K17443]
  Id2 (100729886): DNA-binding protein inhibitor ID-2 [K17693]
  Dusp6 (100720904): dual specificity protein phosphatase 6 [K21946; EC 3.1.3.16, 3.1.3.48]
  Hoxa9 (100725915): homeobox protein Hox-A9 [K21950]
  Hoxa11 (100727027): homeobox protein Hox-A11 [K21951]
  Bcl11b (100728663): B-cell lymphoma/leukemia 11B [K22046]

This pathway is Transcriptional misregulation in cancer - Cavia porcellus (domestic guinea pig).
KEGG pathway cpoc05202
Class: Human Diseases > Cancer: overview
